RNA degradation - Natronomonas pharaonis
KEGG pathway nph03018
Organism: Natronomonas pharaonis (Prokaryotes > Archaea > Methanobacteriota > Natronomonas)
Derived from the reference map by orthology, which does not show that the pathway is active here.
Class: Genetic Information Processing > Folding, sorting and degradation

[Genes]
eno (NP_2846A): enolase [K01689; EC 4.2.1.11]
dnaK (NP_0218A): molecular chaperone DnaK [K04043]
rnr (NP_0874A): ribonuclease R [K12573; EC 3.1.13.1]
rnj (NP_3698A): ribonuclease J [K12574; EC 3.1.-.-]
